7,8-dihydroneopterin triphosphate biosynthesis in Lachancea dasiensis

Class: Cofactor biosynthesis. Proteins placed by automatic annotation (unreviewed entries).

Other members. Genes: LADA_0B01684G (A0A1G4ISI8)
